3-chlorocatechol degradation in Caballeronia ptereochthonis

Class: Aromatic compound metabolism. Proteins placed by automatic annotation (unreviewed entries).

Other members. Genes: AWB83_03910 (A0A158C1V8)
